Organism: Methylophaga sulfidovorans. Proteins placed by automatic annotation (unreviewed entries).

Sub-pathway: UDP from UMP (UMPK route)
Step 1 of 1: UMP kinase (EC 2.7.4.22). Genes: pyrH (SAMN04488079_108154, A0A1I3YP26)
  UMP + ATP = UDP + ADP [RHEA:24400]

Sub-pathway: CTP from UDP
Step 2 of 2: CTP synthase (glutamine hydrolyzing) (EC 6.3.4.2). Genes: pyrG (SAMN04488079_10385, A0A1I3VK14)
  UTP + L-glutamine + ATP + H2O = CTP + L-glutamate + ADP + phosphate + 2 H(+) [RHEA:26426]
  UTP + NH4(+) + ATP = CTP + ADP + phosphate + 2 H(+) [RHEA:16597]
  L-glutamine + H2O = L-glutamate + NH4(+) [RHEA:15889]

Pathway: CTP biosynthesis via de novo pathway (pyrimidine metabolism) in Methylophaga sulfidovorans.
